L-phenylalanine biosynthesis in Terfezia boudieri ATCC MYA-4762

Class: Amino-acid biosynthesis. Proteins placed by automatic annotation (unreviewed entries).

Sub-pathway: phenylpyruvate from prephenate
Step 1 of 1: prephenate dehydratase (EC 4.2.1.51). Genes: L211DRAFT_822376 (A0A3N4LRW7)
  prephenate + H(+) = 3-phenylpyruvate + CO2 + H2O [RHEA:21648]
